S-adenosyl-L-methionine biosynthesis in Haloferax massiliensis

Class: Amino-acid biosynthesis. Proteins placed by automatic annotation (unreviewed entries).

Sub-pathway: S-adenosyl-L-methionine from L-methionine
Step 1 of 1: methionine adenosyltransferase (EC 2.5.1.6). Genes: mat (BN996_01325, A0A0D6JPS1)
  L-methionine + ATP + H2O = S-adenosyl-L-methionine + phosphate + diphosphate [RHEA:21080]
